23S rRNA modification in Leadbetterella byssophila DSM 17132

Genome GCF_000166395.1 (Bacteroidota); 4 of 12 orthologous groups present.

- RlmL, 23S rRNA G2445 N2-methylase RlmL (COG0116; EC 2.1.1.173): LBYS_RS02830 (WP_049781293.1, 373 aa)
- RlmN, 23S rRNA A2503 and tRNA A37 adenine C2-methylase RlmN (COG0820; EC 2.1.1.192): LBYS_RS07650 (WP_041824391.1, 347 aa), LBYS_RS18135 (WP_049781306.1, 155 aa), LBYS_RS18140 (WP_049781307.1, 112 aa)
- RlhA, 23S rRNA C2501 and tRNA U34 5'-hydroxylation protein RlhA/YrrN/YrrO (COG0826): LBYS_RS17730 (WP_013410219.1, 415 aa)
- RluA, 23S rRNA- or tRNA-specific pseudouridine synthase RluA (COG0564; EC 5.4.99.28;EC 5.4.99.29): LBYS_RS03000 (WP_013407422.1, 550 aa), LBYS_RS06580 (WP_013408094.1, 347 aa), LBYS_RS07800 (WP_013408323.1, 206 aa), LBYS_RS08625 (WP_013408490.1, 250 aa), LBYS_RS11810 (WP_013409089.1, 240 aa)
Not found in this genome: RlmE (COG0293), RlmF (COG3129), RlmH (COG1576), RlmJ (COG2961), RlmK (COG1092), RlmM (COG2933), MrnC (COG1939), YhaM (COG3481)
